Protein translocation > nucleus > nucleocytoplasmic transport > cargo receptor activities > export karyopherin (XPO7)
Lotus japonicus, MapMan bin assignment (PLAZA 5.0)

Identifier: 23.5.1.2.14
Parent bin: Protein translocation > nucleus > nucleocytoplasmic transport > cargo receptor activities

Genes assigned to this bin (1):
- Lj1g0005148
